A KEGG organism pathway
Organism: Slackia heliotrinireducens (Prokaryotes > Bacteria > Actinomycetota > Slackia)
The steps and any description are KEGG's general ones. This genome's genes are matched to them by orthology.

Reactions:
L-Aspartate => 4-Phospho-L-aspartate. ATP + L-Aspartate <=> ADP + 4-Phospho-L-aspartate (R00480, EC 2.7.2.4). Catalysed by aspartate kinase: Shel_16060.
Pyruvate + L-Aspartate 4-semialdehyde => (2S,4S)-4-Hydroxy-2,3,4,5-tetrahydrodipicolinate. L-Aspartate 4-semialdehyde + Pyruvate <=> (2S,4S)-4-Hydroxy-2,3,4,5-tetrahydrodipicolinate + H2O (R10147, EC 4.3.3.7). Catalysed by 4-hydroxy-tetrahydrodipicolinate synthase: Shel_28170.
(2S,4S)-4-Hydroxy-2,3,4,5-tetrahydrodipicolinate => 2,3,4,5-Tetrahydrodipicolinate. 2,3,4,5-Tetrahydrodipicolinate + NAD+ + H2O <=> (2S,4S)-4-Hydroxy-2,3,4,5-tetrahydrodipicolinate + NADH + H+ (R04198, EC 1.17.1.8). Catalysed by 4-hydroxy-tetrahydrodipicolinate reductase: Shel_28160.
(2S,4S)-4-Hydroxy-2,3,4,5-tetrahydrodipicolinate => 2,3,4,5-Tetrahydrodipicolinate. 2,3,4,5-Tetrahydrodipicolinate + NADP+ + H2O <=> (2S,4S)-4-Hydroxy-2,3,4,5-tetrahydrodipicolinate + NADPH + H+ (R04199, EC 1.17.1.8). Catalysed by 4-hydroxy-tetrahydrodipicolinate reductase: Shel_28160.

Other genes on the map:
Shel_16050: aspartate semialdehyde dehydrogenase [K00133; EC 1.2.1.11]

The pathway described above: Monobactam biosynthesis - Slackia heliotrinireducens
KEGG pathway shi00261
Class: Metabolism > Biosynthesis of other secondary metabolites
